Organism: Chlorocebus sabaeus
Source: Rat Genome Database Pathway Ontology annotations
Evidence codes: ISO sequence orthology

Genes annotated directly (6):
- SLC29A4 (solute carrier family 29 member 4): ISO PMID:22722338
- SLC47A2 (solute carrier family 47 member 2): ISO PMID:22722338
- SLC22A1 (solute carrier family 22 member 1): ISO PMID:22722338
- SLC22A2 (solute carrier family 22 member 2): ISO PMID:22722338
- SLC47A1 (solute carrier family 47 member 1): ISO PMID:22722338
- SLC22A3 (solute carrier family 22 member 3): ISO PMID:22722338

Pathway: metformin pharmacokinetics pathway
The pathway of processing - absorption, distribution, metabolism or elimination - of metformin, an anti-diabetic drug used in the treatment of type 2 diabetes mellitus. Metformin is widely distributed in various tissues. Meformin is excreted unchanged and several transporters are involved in its tissue uptake and elimination. Genetic variations can result in changes in the availability of the drug.
Identifier: PW:0001489
Parent terms: is a metformin drug pathway
